Organism: Lotus japonicus
Source: MapMan bin assignment (MapMan store resource 543)

Genes assigned to this bin (1):
- lotjagi1g1v0435600

MapMan bin: Protein homeostasis > proteolysis > metallopeptidase activities > carboxypeptidase activities > M14-class carboxypeptidase
Identifier: 19.4.5.7.1
Parent bin: Protein homeostasis > proteolysis > metallopeptidase activities > carboxypeptidase activities
